# Fatty acid elongation - Ogataea parapolymorpha
KEGG pathway opa00062
Organism: Ogataea parapolymorpha (Eukaryotes > Fungi > Ascomycetes > Pichiomycetes)
The steps and any description are KEGG's general ones. This genome's genes are matched to them by orthology.
Class: Metabolism > Lipid metabolism

[Reactions]
- trans-2,3-Dehydroacyl-CoA => Acyl-CoA. Acyl-CoA + NADP+ <=> trans-2,3-Dehydroacyl-CoA + NADPH + H+ (R07162, EC 1.3.1.38). Catalysed by mitochondrial enoyl-[acyl-carrier protein] reductase / trans-2-enoyl-CoA reductase: HPODL_02149.
- trans-Hex-2-enoyl-CoA => Hexanoyl-CoA. trans-Hex-2-enoyl-CoA + NADPH + H+ <=> Hexanoyl-CoA + NADP+ (R06985, EC 1.3.1.38). Catalysed by mitochondrial enoyl-[acyl-carrier protein] reductase / trans-2-enoyl-CoA reductase: HPODL_02149.
- trans-Oct-2-enoyl-CoA => Octanoyl-CoA. Octanoyl-CoA + NADP+ <=> trans-Oct-2-enoyl-CoA + NADPH + H+ (R03776, EC 1.3.1.38). Catalysed by mitochondrial enoyl-[acyl-carrier protein] reductase / trans-2-enoyl-CoA reductase: HPODL_02149.
- trans-Dec-2-enoyl-CoA => Decanoyl-CoA. Decanoyl-CoA + NADP+ <=> trans-Dec-2-enoyl-CoA + NADPH + H+ (R04753, EC 1.3.1.38). Catalysed by mitochondrial enoyl-[acyl-carrier protein] reductase / trans-2-enoyl-CoA reductase: HPODL_02149.
- 2-trans-Dodecenoyl-CoA => Lauroyl-CoA. Lauroyl-CoA + NADP+ <=> 2-trans-Dodecenoyl-CoA + NADPH + H+ (R03856, EC 1.3.1.38). Catalysed by mitochondrial enoyl-[acyl-carrier protein] reductase / trans-2-enoyl-CoA reductase: HPODL_02149.
- trans-Tetradec-2-enoyl-CoA => Tetradecanoyl-CoA. Tetradecanoyl-CoA + NADP+ <=> trans-Tetradec-2-enoyl-CoA + NADPH + H+ (R03989, EC 1.3.1.38). Catalysed by mitochondrial enoyl-[acyl-carrier protein] reductase / trans-2-enoyl-CoA reductase: HPODL_02149.
- trans-Hexadec-2-enoyl-CoA => Palmitoyl-CoA. Palmitoyl-CoA + NADP+ <=> trans-Hexadec-2-enoyl-CoA + NADPH + H+ (R01278, EC 1.3.1.38). Catalysed by mitochondrial enoyl-[acyl-carrier protein] reductase / trans-2-enoyl-CoA reductase: HPODL_02149.
- Palmitoyl-CoA => Hexadecanoic acid. Palmitoyl-CoA + H2O <=> CoA + Hexadecanoic acid (R01274, EC 3.1.2.22). Catalysed by palmitoyl-protein thioesterase: HPODL_01563.
- Malonyl-CoA + Very-long-chain acyl-CoA => Very-long-chain 3-oxoacyl-CoA. Very-long-chain acyl-CoA + Malonyl-CoA <=> Very-long-chain 3-oxoacyl-CoA + CO2 + CoA (R10825, EC 2.3.1.199). Catalysed by fatty acid elongase 2: HPODL_01167; fatty acid elongase 3: HPODL_03697.
- Very-long-chain 3-oxoacyl-CoA => Very-long-chain (3R)-3-hydroxyacyl-CoA. Very-long-chain (3R)-3-hydroxyacyl-CoA + NADP+ <=> Very-long-chain 3-oxoacyl-CoA + NADPH + H+ (R10826, EC 1.1.1.330). Catalysed by 17beta-estradiol 17-dehydrogenase / very-long-chain 3-oxoacyl-CoA reductase: HPODL_05352.
- Very-long-chain (3R)-3-hydroxyacyl-CoA => Very-long-chain trans-2,3-dehydroacyl-CoA. Very-long-chain (3R)-3-hydroxyacyl-CoA <=> Very-long-chain trans-2,3-dehydroacyl-CoA + H2O (R10827, EC 4.2.1.134). Catalysed by very-long-chain (3R)-3-hydroxyacyl-CoA dehydratase: HPODL_02239.
- Very-long-chain trans-2,3-dehydroacyl-CoA => Long-chain acyl-CoA. Very-long-chain acyl-CoA + NADP+ <=> Very-long-chain trans-2,3-dehydroacyl-CoA + NADPH + H+ (R10828, EC 1.3.1.93). Catalysed by very-long-chain enoyl-CoA reductase: HPODL_01397.

[Modules complete in this genome]
- Fatty acid elongation in endoplasmic reticulum (M00415)
